MapMan bin: RNA processing > organelle machinery > ribonuclease activities > endoribonuclease (RNC3/4)
Species: Glycine max
Database: MapMan bin assignment (PLAZA 5.0)
Identifier: 16.11.1.8
Parent bin: RNA processing > organelle machinery > ribonuclease activities

Genes assigned to this bin (1):
- LOC100527214 (uncharacterized LOC100527214)
